A KEGG organism pathway
Organism: Haliaeetus albicilla (white-tailed eagle) (Eukaryotes > Animals > Birds > Accipitriformes)
The steps and any description are KEGG's general ones. This genome's genes are matched to them by orthology.

Interactions and regulation (reference wiring, genes placed by orthology)
- Leukotriene B4/8(S)-HETE activates PPARA by phosphorylation.
- 9-cis-Retinoic acid activates RXRA/RXRG by phosphorylation.
- The complex of PPARA + RXRA/RXRG induces expression of HMGCS1, PLTP, ME3, SCD5, 104323730 [FADS2], CYP7A1, CYP8B1, NR1H3, DBI, FABP1, SLC27A1/SLC27A4, LPL, ACSL6 group (ACSL6, ACSL1, ACSL5, ACSL4, ACSL3, ACSBG1, ACSBG2), EHHADH, ACAA1, SCP2, ACOX3/ACOX1/ACOX2, CPT1A, CPT2, ACADM and ANGPTL4.
- The complex of 104312808 [NR1C2] + RXRA/RXRG induces expression of CPT1A, ACADL, LPL, ACOX3/ACOX1/ACOX2, ANGPTL4, ILK and PDPK1.
- 9(S)-HODE/13(S)-HODE activates PPARG by phosphorylation.
- The complex of PPARG + RXRA/RXRG induces expression of SCD5, NR1H3, SLC27A1/SLC27A4, CD36, LPL, ACSL6 group, CPT1A, ANGPTL4, PLIN2, 104317001 [FABP4], ADIPOQ, SORBS1, 104314247 [MMP1], PCK1, 104321272 [AQP7] and GK.

Genes
- CD36 (104311199): platelet glycoprotein 4 [K06259]
- SLC27A1 (104314388): long-chain fatty acid transport protein 1-like [K08745; EC 6.2.1.-]
- SLC27A4 (104323708): LOW QUALITY PROTEIN: long-chain fatty acid transport protein 4-like [K08745; EC 6.2.1.-]
- SLC27A2 (104320296): very long-chain acyl-CoA synthetase [K08746; EC 6.2.1.-, 6.2.1.3]
- SLC27A5 (104317380): very long-chain acyl-CoA synthetase-like [K08746; EC 6.2.1.-, 6.2.1.3]
- FABP1 (104315318): fatty acid-binding protein, liver [K08750]
- FABP2 (104323317): fatty acid-binding protein, intestinal [K08751]
- 104317001: fatty acid-binding protein, adipocyte-like [K08753]
- 104323255: fatty acid-binding protein, epidermal-like [K08754]
- FABP6 (104323115): gastrotropin [K08755]
- FABP7 (104321656): fatty acid-binding protein, brain [K08756]
- PPARA (104321776): peroxisome proliferator-activated receptor alpha isoform X1 [K07294]
- RXRA (104321273): retinoic acid receptor RXR-alpha [K08524]
- RXRG (104318707): retinoic acid receptor RXR-gamma [K08526]
- 104312808: LOW QUALITY PROTEIN: peroxisome proliferator-activated receptor delta-like [K04504]
- PPARG (104316809): peroxisome proliferator-activated receptor gamma [K08530]
- HMGCS1 (104325515): hydroxymethylglutaryl-CoA synthase, cytoplasmic [K01641; EC 2.3.3.10]
- PLTP (104312905): LOW QUALITY PROTEIN: phospholipid transfer protein [K08761]
- ME3 (104318209): NADP-dependent malic enzyme, mitochondrial [K00029; EC 1.1.1.40]
- 104323730: fatty acid desaturase 2-like [K10226; EC 1.14.19.3]
- SCD5 (104312030): stearoyl-CoA desaturase 5 [K00507; EC 1.14.19.1]
- CYP7A1 (104325141): cholesterol 7-alpha-monooxygenase [K00489; EC 1.14.14.23]
- CYP8B1 (104325797): 5-beta-cholestane-3-alpha,7-alpha-diol 12-alpha-hydroxylase [K07431; EC 1.14.14.139]
- NR1H3 (104321648): oxysterols receptor LXR-alpha isoform X1 [K08536]
- DBI (104313702): acyl-CoA-binding protein-like [K08762]
- LPL (104311533): lipoprotein lipase [K01059; EC 3.1.1.34]
- ACSL6 (104310749): long-chain-fatty-acid--CoA ligase 6 [K01897; EC 6.2.1.3]
- ACSL1 (104319419): long-chain-fatty-acid--CoA ligase 1 [K01897; EC 6.2.1.3]
- ACSL5 (104325238): long-chain-fatty-acid--CoA ligase 5 isoform X1 [K01897; EC 6.2.1.3]
- ACSL4 (104311444): long-chain-fatty-acid--CoA ligase 4 isoform X1 [K01897; EC 6.2.1.3]
- ACSL3 (104325581): long-chain-fatty-acid--CoA ligase 3 isoform X1 [K01897; EC 6.2.1.3]
- ACSBG1 (104320840): long-chain-fatty-acid--CoA ligase ACSBG1 [K15013; EC 6.2.1.3]
- ACSBG2 (104316711): long-chain-fatty-acid--CoA ligase ACSBG2 [K15013; EC 6.2.1.3]
- EHHADH (104317864): peroxisomal bifunctional enzyme [K07514; EC 4.2.1.17, 1.1.1.35, 5.3.3.8]
- ACAA1 (104322116): 3-ketoacyl-CoA thiolase, peroxisomal [K07513; EC 2.3.1.16]
- SCP2 (104316957): non-specific lipid-transfer protein [K08764; EC 2.3.1.176]
- ACOX3 (104326047): peroxisomal acyl-coenzyme A oxidase 3 isoform X1 [K00232; EC 1.3.3.6]
- ACOX1 (104323277): peroxisomal acyl-coenzyme A oxidase 1 [K00232; EC 1.3.3.6]
- ACOX2 (104323861): peroxisomal acyl-coenzyme A oxidase 2 [K10214; EC 1.17.99.3]
- CPT1A (104311793): carnitine O-palmitoyltransferase 1, liver isoform-like isoform X1 [K08765; EC 2.3.1.21]
- CPT2 (104318538): carnitine O-palmitoyltransferase 2, mitochondrial [K08766; EC 2.3.1.21]
- ACADL (104310955): long-chain specific acyl-CoA dehydrogenase, mitochondrial [K00255; EC 1.3.8.8]
- ACADM (104319156): medium-chain specific acyl-CoA dehydrogenase, mitochondrial isoform X1 [K00249; EC 1.3.8.7]
- ANGPTL4 (104311582): angiopoietin-related protein 4 [K08767]
- SORBS1 (104323881): sorbin and SH3 domain-containing protein 1 [K06086]
- PLIN2 (104314147): perilipin-2 isoform X1 [K17284]
- ADIPOQ (104310453): adiponectin [K07296]
- 104314247: interstitial collagenase-like [K01388; EC 3.4.24.7]
- ILK (104313323): LOW QUALITY PROTEIN: integrin-linked protein kinase [K06272; EC 2.7.11.1]
- PDPK1 (104311864): 3-phosphoinositide-dependent protein kinase 1 isoform X1 [K06276; EC 2.7.11.1]
- PCK1 (104313114): phosphoenolpyruvate carboxykinase, cytosolic [GTP] [K01596; EC 4.1.1.32]
- GK (104313340): glycerol kinase [K00864; EC 2.7.1.30]
- 104321272: aquaporin-7-like [K08771]

Name of this pathway: PPAR signaling pathway - Haliaeetus albicilla (white-tailed eagle)
KEGG pathway hald03320
Class: Organismal Systems > Endocrine system
